Cell wall organisation > cellulose > cellulose synthase complex (CSC) > microtubule-dependent CSC insertion > regulatory protein (CSI)
Cucumis sativus L., MapMan bin assignment (PLAZA 5.0)

Identifier: 21.1.1.4.2
Parent bin: Cell wall organisation > cellulose > cellulose synthase complex (CSC) > microtubule-dependent CSC insertion

Genes assigned to this bin (2):
- CsaV3_4G028120
- CsaV3_6G045710
